MapMan bin: Vesicle trafficking > post-Golgi trafficking > target membrane fusion > membrane fusion complexes > Qc-type SNARE components > SYP6-group component
Species: Oryza alta
Database: MapMan bin assignment (PLAZA 5.0)
Identifier: 22.3.5.1.4.2
Parent bin: Vesicle trafficking > post-Golgi trafficking > target membrane fusion > membrane fusion complexes > Qc-type SNARE components

Genes assigned to this bin (4):
GWHGAZTO059397, GWHGAZTO010628, GWHGAZTO062791, GWHGAZTO007073
